One subsystem of AGORA2 Mesorhizobium loti NZP2037, a genome-scale metabolic model of Mesorhizobium loti NZP2037, version 2.01: 125 reactions and 53 genes (part 1 of 2).
Reactions are grouped by the subsystem they have in other AGORA2 strains.

1. 2-methylpropionyl-ACPmalonyl-[acyl-carrier-protein] C-acyltransferase (decarboxylating), EC 2.3.1.41
   2-methylpropionyl-ACP,isobutyryl-ACP + H+ + Malonyl-[acyl-carrier protein] -> 4-methyl-3-oxo-pentanoyl-ACP + acyl carrier protein + CO2  (cytoplasm)
   Genes: (A9174_RS32815 or A9174_RS02660 or A9174_RS20415 or A9174_RS27005) and A9174_RS25315

2. 4-methyl-3-oxo-pentanoyl-ACPNADP+ oxidoreductase, EC 1.1.1.100
   4-methyl-3-oxo-pentanoyl-ACP + H+ + NADPH <-> 4-methyl-3-hydroxy-pentanoyl-ACP + NADP+  (cytoplasm)
   Genes: A9174_RS15465 or A9174_RS09410 or A9174_RS30275 or A9174_RS02520 or A9174_RS11135 or A9174_RS15370 or A9174_RS30255 or A9174_RS33785 or A9174_RS09620 or A9174_RS27015 or A9174_RS36390 or A9174_RS32810 or A9174_RS09795 or A9174_RS06085 or A9174_RS02560 or A9174_RS21745 or A9174_RS30490 or A9174_RS02590 or A9174_RS01280 or A9174_RS24845 or A9174_RS13490 or A9174_RS14100 or A9174_RS17355 or A9174_RS15950 or A9174_RS13485

3. acyl-[acyl-carrier-protein] synthetase  (n-C12:0), EC 6.2.1.20
   acyl carrier protein + ATP + laurate -> AMP + Dodecanoyl-ACP (n-C12:0ACP) + Diphosphate  (cytoplasm)

4. 3-oxoacyl-[acyl-carrier-protein] synthase (n-C14:0), EC 2.3.1.41
   Dodecanoyl-ACP (n-C12:0ACP) + H+ + Malonyl-[acyl-carrier protein] -> 3-Oxotetradecanoyl-[acyl-carrier protein] + acyl carrier protein + CO2  (cytoplasm)
   Genes: ((A9174_RS27005 or A9174_RS20415 or A9174_RS32815 or A9174_RS02660) and A9174_RS25315) or A9174_RS00055

5. 3-oxoacyl-[acyl-carrier-protein] reductase (n-C14:0), EC 1.1.1.100
   3-Oxotetradecanoyl-[acyl-carrier protein] + H+ + NADPH <-> (R)-3-Hydroxytetradecanoyl-[acyl-carrier protein] + NADP+  (cytoplasm)
   Genes: A9174_RS30255 or A9174_RS33785 or A9174_RS27015 or A9174_RS09620 or A9174_RS36390 or A9174_RS09795 or A9174_RS06085 or A9174_RS32810 or A9174_RS09410 or A9174_RS15465 or A9174_RS30275 or A9174_RS15370 or A9174_RS11135 or A9174_RS02520 or A9174_RS24845 or A9174_RS13490 or A9174_RS01280 or A9174_RS14100 or A9174_RS17355 or A9174_RS13485 or A9174_RS15950 or A9174_RS21745 or A9174_RS02560 or A9174_RS30490 or A9174_RS02590

6. 3-methylbutanoyl-ACPmalonyl-[acyl-carrier-protein] C-acyltransferase (decarboxylating), EC 2.3.1.41
   3-methylbutanoyl-ACP,isovaleryl-ACP + H+ + Malonyl-[acyl-carrier protein] -> 5-methyl-3-oxo-hexanoyl-ACP + acyl carrier protein + CO2  (cytoplasm)
   Genes: A9174_RS25315 and (A9174_RS32815 or A9174_RS02660 or A9174_RS27005 or A9174_RS20415)

7. 5-methyl-3-oxo-hexanoyl-ACPNADP+ oxidoreductase, EC 1.1.1.100
   5-methyl-3-oxo-hexanoyl-ACP + H+ + NADPH <-> 5-methyl-3-hydroxy-hexanoyl-ACP + NADP+  (cytoplasm)
   Genes: A9174_RS17355 or A9174_RS15950 or A9174_RS13485 or A9174_RS24845 or A9174_RS01280 or A9174_RS13490 or A9174_RS14100 or A9174_RS30490 or A9174_RS02590 or A9174_RS02560 or A9174_RS21745 or A9174_RS27015 or A9174_RS09620 or A9174_RS36390 or A9174_RS32810 or A9174_RS09795 or A9174_RS06085 or A9174_RS33785 or A9174_RS30255 or A9174_RS11135 or A9174_RS02520 or A9174_RS15370 or A9174_RS09410 or A9174_RS15465 or A9174_RS30275

8. 5-methyl-3-hydroxy-hexanoyl-ACP hydro-lyase, EC 4.2.1.59
   5-methyl-3-hydroxy-hexanoyl-ACP -> 5-methyl-trans-hex-2-enoyl-ACP + H2O  (cytoplasm)

9. 5-methyl-trans-hex-2-enoyl-ACPNAD+ oxidoreductase (A-specific), EC 1.3.1.9
   5-methyl-trans-hex-2-enoyl-ACP + H+ + NADH -> 5-methyl-hexanoyl-ACP + NAD+  (cytoplasm)
   Genes: A9174_RS28565 or A9174_RS00060

10. 5-methyl-hexanoyl-ACPmalonyl-[acyl-carrier-protein] C-acyltransferase (decarboxylating), EC 2.3.1.41
   5-methyl-hexanoyl-ACP + H+ + Malonyl-[acyl-carrier protein] -> 7-methyl-3-oxo-octanoyl-ACP + acyl carrier protein + CO2  (cytoplasm)
   Genes: (A9174_RS02660 or A9174_RS32815 or A9174_RS20415 or A9174_RS27005) and A9174_RS25315

11. 7-methyl-3-oxo-octanoyl-ACPNADP+ oxidoreductase, EC 1.1.1.100
   7-methyl-3-oxo-octanoyl-ACP + H+ + NADPH <-> 7-methyl-3-hydroxy-octanoyl-ACP + NADP+  (cytoplasm)
   Genes: A9174_RS30275 or A9174_RS15465 or A9174_RS09410 or A9174_RS15370 or A9174_RS02520 or A9174_RS11135 or A9174_RS30255 or A9174_RS33785 or A9174_RS06085 or A9174_RS09795 or A9174_RS32810 or A9174_RS27015 or A9174_RS36390 or A9174_RS09620 or A9174_RS21745 or A9174_RS02560 or A9174_RS02590 or A9174_RS30490 or A9174_RS14100 or A9174_RS24845 or A9174_RS13490 or A9174_RS01280 or A9174_RS13485 or A9174_RS15950 or A9174_RS17355

12. 7-methyl-3-hydroxy-octanoyl-ACP hydro-lyase, EC 4.2.1.59
   7-methyl-3-hydroxy-octanoyl-ACP -> 7-methyl-trans-oct-2-enoyl-ACP + H2O  (cytoplasm)

13. 7-methyl-trans-oct-2-enoyl-ACPNAD+ oxidoreductase (A-specific), EC 1.3.1.9
   7-methyl-trans-oct-2-enoyl-ACP + H+ + NADH -> 7-methyl-octanoyl-ACP + NAD+  (cytoplasm)
   Genes: A9174_RS00060 or A9174_RS28565

14. 7-methyl-octanoyl-ACPmalonyl-[acyl-carrier-protein] C-acyltransferase (decarboxylating), EC 2.3.1.41
   7-methyl-octanoyl-ACP + H+ + Malonyl-[acyl-carrier protein] -> 9-methyl-3-oxo-decanoyl-ACP + acyl carrier protein + CO2  (cytoplasm)
   Genes: (A9174_RS20415 or A9174_RS27005 or A9174_RS32815 or A9174_RS02660) and A9174_RS25315

15. 9-methyl-3-oxo-decanoyl-ACPNADP+ oxidoreductase, EC 1.1.1.100
   9-methyl-3-oxo-decanoyl-ACP + H+ + NADPH <-> 9-methyl-3-hydroxy-decanoyl-ACP + NADP+  (cytoplasm)
   Genes: A9174_RS15370 or A9174_RS02520 or A9174_RS11135 or A9174_RS30275 or A9174_RS15465 or A9174_RS09410 or A9174_RS06085 or A9174_RS09795 or A9174_RS32810 or A9174_RS27015 or A9174_RS36390 or A9174_RS09620 or A9174_RS33785 or A9174_RS30255 or A9174_RS02590 or A9174_RS30490 or A9174_RS21745 or A9174_RS02560 or A9174_RS13485 or A9174_RS15950 or A9174_RS17355 or A9174_RS01280 or A9174_RS24845 or A9174_RS13490 or A9174_RS14100

16. 9-methyl-3-hydroxy-decanoyl-ACP hydro-lyase, EC 4.2.1.59
   9-methyl-3-hydroxy-decanoyl-ACP -> 9-methyl-trans-dec-2-enoyl-ACP + H2O  (cytoplasm)

17. 9-methyl-trans-dec-2-enoyl-ACPNAD+ oxidoreductase (A-specific), EC 1.3.1.9
   9-methyl-trans-dec-2-enoyl-ACP + H+ + NADH -> 9-methyl-decanoyl-ACP + NAD+  (cytoplasm)
   Genes: A9174_RS28565 or A9174_RS00060

18. 9-methyl-decanoyl-ACPmalonyl-[acyl-carrier-protein] C-acyltransferase (decarboxylating), EC 2.3.1.41
   9-methyl-decanoyl-ACP + H+ + Malonyl-[acyl-carrier protein] -> 11-methyl-3-oxo-dodecanoyl-ACP + acyl carrier protein + CO2  (cytoplasm)
   Genes: A9174_RS25315 and (A9174_RS02660 or A9174_RS32815 or A9174_RS20415 or A9174_RS27005)

19. 11-methyl-3-oxo-dodecanoyl-ACPNADP+ oxidoreductase, EC 1.1.1.100
   11-methyl-3-oxo-dodecanoyl-ACP + H+ + NADPH <-> 11-methyl-3-hydroxy-dodecanoyl-ACP + NADP+  (cytoplasm)
   Genes: A9174_RS17355 or A9174_RS13485 or A9174_RS15950 or A9174_RS24845 or A9174_RS01280 or A9174_RS13490 or A9174_RS14100 or A9174_RS30490 or A9174_RS02590 or A9174_RS21745 or A9174_RS02560 or A9174_RS09620 or A9174_RS27015 or A9174_RS36390 or A9174_RS09795 or A9174_RS06085 or A9174_RS32810 or A9174_RS33785 or A9174_RS30255 or A9174_RS15370 or A9174_RS02520 or A9174_RS11135 or A9174_RS15465 or A9174_RS09410 or A9174_RS30275

20. 11-methyl-3-hydroxy-dodecanoyl-ACP hydro-lyase, EC 4.2.1.59
   11-methyl-3-hydroxy-dodecanoyl-ACP -> 11-methyl-trans-dodec-2-enoyl-ACP + H2O  (cytoplasm)

21. 11-methyl-trans-dodec-2-enoyl-ACPNAD+ oxidoreductase (A-specific), EC 1.3.1.9
   11-methyl-trans-dodec-2-enoyl-ACP + H+ + NADH -> 11-methyl-dodecanoyl-ACP + NAD+  (cytoplasm)
   Genes: A9174_RS28565 or A9174_RS00060

22. 11-methyl-dodecanoyl-ACPmalonyl-[acyl-carrier-protein] C-acyltransferase (decarboxylating), EC 2.3.1.41
   11-methyl-dodecanoyl-ACP + H+ + Malonyl-[acyl-carrier protein] -> 13-methyl-3-oxo-tetra-decanoyl-ACP + acyl carrier protein + CO2  (cytoplasm)
   Genes: (A9174_RS27005 or A9174_RS20415 or A9174_RS32815 or A9174_RS02660) and A9174_RS25315

23. 13-methyl-3-oxo-tetra-decanoyl-ACPNADP+ oxidoreductase, EC 1.1.1.100
   13-methyl-3-oxo-tetra-decanoyl-ACP + H+ + NADPH <-> 13-methyl-3-hydroxy-tetra-decanoyl-ACP + NADP+  (cytoplasm)
   Genes: A9174_RS24845 or A9174_RS14100 or A9174_RS13490 or A9174_RS01280 or A9174_RS17355 or A9174_RS15950 or A9174_RS13485 or A9174_RS02560 or A9174_RS21745 or A9174_RS30490 or A9174_RS02590 or A9174_RS30255 or A9174_RS33785 or A9174_RS36390 or A9174_RS27015 or A9174_RS09620 or A9174_RS32810 or A9174_RS09795 or A9174_RS06085 or A9174_RS15465 or A9174_RS09410 or A9174_RS30275 or A9174_RS11135 or A9174_RS02520 or A9174_RS15370

24. 13-methyl-3-hydroxy-tetra-decanoyl-ACP hydro-lyase, EC 4.2.1.59
   13-methyl-3-hydroxy-tetra-decanoyl-ACP -> 13-methyl-trans-tetra-dec-2-enoyl-ACP + H2O  (cytoplasm)

25. 13-methyl-trans-tetra-dec-2-enoyl-ACPNAD+ oxidoreductase (A-specific), EC 1.3.1.9
   13-methyl-trans-tetra-dec-2-enoyl-ACP + H+ + NADH -> 13-methyl-tetra-decanoyl-ACP + NAD+  (cytoplasm)
   Genes: A9174_RS00060 or A9174_RS28565

26. 13-methyl-tetra-decanoyl-ACPmalonyl-[acyl-carrier-protein] C-acyltransferase (decarboxylating), EC 2.3.1.41
   13-methyl-tetra-decanoyl-ACP + H+ + Malonyl-[acyl-carrier protein] -> 15-methyl-3-oxo-hexa-decanoyl-ACP + acyl carrier protein + CO2  (cytoplasm)
   Genes: (A9174_RS02660 or A9174_RS32815 or A9174_RS27005 or A9174_RS20415) and A9174_RS25315

27. 15-methyl-3-oxo-hexa-decanoyl-ACPNADP+ oxidoreductase, EC 1.1.1.100
   15-methyl-3-oxo-hexa-decanoyl-ACP + H+ + NADPH <-> 15-methyl-3-hydroxy-hexa-decanoyl-ACP + NADP+  (cytoplasm)
   Genes: A9174_RS30255 or A9174_RS33785 or A9174_RS27015 or A9174_RS09620 or A9174_RS36390 or A9174_RS06085 or A9174_RS09795 or A9174_RS32810 or A9174_RS09410 or A9174_RS15465 or A9174_RS30275 or A9174_RS15370 or A9174_RS11135 or A9174_RS02520 or A9174_RS24845 or A9174_RS01280 or A9174_RS14100 or A9174_RS13490 or A9174_RS17355 or A9174_RS13485 or A9174_RS15950 or A9174_RS21745 or A9174_RS02560 or A9174_RS30490 or A9174_RS02590

28. 15-methyl-3-hydroxy-hexa-decanoyl-ACP hydro-lyase, EC 4.2.1.59
   15-methyl-3-hydroxy-hexa-decanoyl-ACP -> 15-methyl-trans-hexa-dec-2-enoyl-ACP + H2O  (cytoplasm)

29. 15-methyl-trans-hexa-dec-2-enoyl-ACPNAD+ oxidoreductase (A-specific), EC 1.3.1.9
   15-methyl-trans-hexa-dec-2-enoyl-ACP + H+ + NADH -> 15-methyl-hexa-decanoyl-ACP + NAD+  (cytoplasm)
   Genes: A9174_RS00060 or A9174_RS28565

30. 4-methyl-3-oxo-hexanoyl-ACPmalonyl-[acyl-carrier-protein] C-acyltransferase (decarboxylating), EC 2.3.1.41
   2-methylbutanoyl-ACP,2-methylbutyryl-ACP + H+ + Malonyl-[acyl-carrier protein] -> 4-methyl-3-oxo-hexanoyl-ACP + acyl carrier protein + CO2  (cytoplasm)
   Genes: A9174_RS25315 and (A9174_RS27005 or A9174_RS20415 or A9174_RS02660 or A9174_RS32815)

31. 4-methyl-3-oxo-hexanoyl-ACPNADP+ oxidoreductase, EC 1.1.1.100
   4-methyl-3-oxo-hexanoyl-ACP + H+ + NADPH <-> 4-methyl-3-hydroxy-hexanoyl-ACP + NADP+  (cytoplasm)
   Genes: A9174_RS15370 or A9174_RS11135 or A9174_RS02520 or A9174_RS30275 or A9174_RS15465 or A9174_RS09410 or A9174_RS06085 or A9174_RS09795 or A9174_RS32810 or A9174_RS27015 or A9174_RS09620 or A9174_RS36390 or A9174_RS33785 or A9174_RS30255 or A9174_RS02590 or A9174_RS30490 or A9174_RS21745 or A9174_RS02560 or A9174_RS13485 or A9174_RS15950 or A9174_RS17355 or A9174_RS13490 or A9174_RS24845 or A9174_RS14100 or A9174_RS01280

32. 4-methyl-3-hydroxy-hexanoyl-ACP hydro-lyase, EC 4.2.1.59
   4-methyl-3-hydroxy-hexanoyl-ACP -> 4-methyl-trans-hex-2-enoyl-ACP + H2O  (cytoplasm)

33. 4-methyl-trans-hex-2-enoyl-ACPNAD+ oxidoreductase (A-specific), EC 1.3.1.9
   4-methyl-trans-hex-2-enoyl-ACP + H+ + NADH -> 4-methyl-hexanoyl-ACP + NAD+  (cytoplasm)
   Genes: A9174_RS00060 or A9174_RS28565

34. 4-methyl-hexanoyl-ACPmalonyl-[acyl-carrier-protein] C-acyltransferase (decarboxylating), EC 2.3.1.41
   4-methyl-hexanoyl-ACP + H+ + Malonyl-[acyl-carrier protein] -> 6-methyl-3-oxo-octanoyl-ACP + acyl carrier protein + CO2  (cytoplasm)
   Genes: (A9174_RS27005 or A9174_RS20415 or A9174_RS32815 or A9174_RS02660) and A9174_RS25315

35. 6-methyl-3-oxo-octanoyl-ACPNADP+ oxidoreductase, EC 1.1.1.100
   6-methyl-3-oxo-octanoyl-ACP + H+ + NADPH <-> 6-methyl-3-hydroxy-octanoyl-ACP + NADP+  (cytoplasm)
   Genes: A9174_RS33785 or A9174_RS30255 or A9174_RS27015 or A9174_RS36390 or A9174_RS09620 or A9174_RS09795 or A9174_RS06085 or A9174_RS32810 or A9174_RS15465 or A9174_RS09410 or A9174_RS30275 or A9174_RS15370 or A9174_RS11135 or A9174_RS02520 or A9174_RS13490 or A9174_RS24845 or A9174_RS14100 or A9174_RS01280 or A9174_RS17355 or A9174_RS15950 or A9174_RS13485 or A9174_RS21745 or A9174_RS02560 or A9174_RS30490 or A9174_RS02590

36. 6-methyl-3-hydroxy-octanoyl-ACP hydro-lyase, EC 4.2.1.59
   6-methyl-3-hydroxy-octanoyl-ACP -> 6-methyl-trans-oct-2-enoyl-ACP + H2O  (cytoplasm)

37. 6-methyl-trans-oct-2-enoyl-ACPNAD+ oxidoreductase (A-specific), EC 1.3.1.9
   6-methyl-trans-oct-2-enoyl-ACP + H+ + NADH -> 6-methyl-octanoyl-ACP + NAD+  (cytoplasm)
   Genes: A9174_RS28565 or A9174_RS00060

38. 6-methyl-octanoyl-ACPmalonyl-[acyl-carrier-protein] C-acyltransferase (decarboxylating), EC 2.3.1.41
   6-methyl-octanoyl-ACP + H+ + Malonyl-[acyl-carrier protein] -> 8-methyl-3-oxo-decanoyl-ACP + acyl carrier protein + CO2  (cytoplasm)
   Genes: (A9174_RS02660 or A9174_RS32815 or A9174_RS27005 or A9174_RS20415) and A9174_RS25315

39. 8-methyl-3-oxo-decanoyl-ACPNADP+ oxidoreductase, EC 1.1.1.100
   8-methyl-3-oxo-decanoyl-ACP + H+ + NADPH <-> 8-methyl-3-hydroxy-decanoyl-ACP + NADP+  (cytoplasm)
   Genes: A9174_RS30255 or A9174_RS33785 or A9174_RS32810 or A9174_RS09795 or A9174_RS06085 or A9174_RS27015 or A9174_RS09620 or A9174_RS36390 or A9174_RS30275 or A9174_RS15465 or A9174_RS09410 or A9174_RS11135 or A9174_RS02520 or A9174_RS15370 or A9174_RS13490 or A9174_RS24845 or A9174_RS01280 or A9174_RS14100 or A9174_RS15950 or A9174_RS13485 or A9174_RS17355 or A9174_RS02560 or A9174_RS21745 or A9174_RS02590 or A9174_RS30490

40. 8-methyl-3-hydroxy-decanoyl-ACP hydro-lyase, EC 4.2.1.59
   8-methyl-3-hydroxy-decanoyl-ACP -> 8-methyl-trans-dec-2-enoyl-ACP + H2O  (cytoplasm)

41. 8-methyl-trans-dec-2-enoyl-ACPNAD+ oxidoreductase (A-specific), EC 1.3.1.9
   8-methyl-trans-dec-2-enoyl-ACP + H+ + NADH -> 8-methyl-decanoyl-ACP + NAD+  (cytoplasm)
   Genes: A9174_RS28565 or A9174_RS00060

42. 8-methyl-decanoyl-ACPmalonyl-[acyl-carrier-protein] C-acyltransferase (decarboxylating), EC 2.3.1.41
   8-methyl-decanoyl-ACP + H+ + Malonyl-[acyl-carrier protein] -> 10-methyl-3-oxo-dodecanoyl-ACP + acyl carrier protein + CO2  (cytoplasm)
   Genes: (A9174_RS02660 or A9174_RS32815 or A9174_RS27005 or A9174_RS20415) and A9174_RS25315

43. 10-methyl-3-oxo-dodecanoyl-ACPNADP+ oxidoreductase, EC 1.1.1.100
   10-methyl-3-oxo-dodecanoyl-ACP + H+ + NADPH <-> 10-methyl-3-hydroxy-dodecanoyl-ACP + NADP+  (cytoplasm)
   Genes: A9174_RS14100 or A9174_RS24845 or A9174_RS13490 or A9174_RS01280 or A9174_RS17355 or A9174_RS15950 or A9174_RS13485 or A9174_RS21745 or A9174_RS02560 or A9174_RS30490 or A9174_RS02590 or A9174_RS30255 or A9174_RS33785 or A9174_RS27015 or A9174_RS09620 or A9174_RS36390 or A9174_RS06085 or A9174_RS09795 or A9174_RS32810 or A9174_RS15465 or A9174_RS09410 or A9174_RS30275 or A9174_RS15370 or A9174_RS11135 or A9174_RS02520

44. 10-methyl-3-hydroxy-dodecanoyl-ACP hydro-lyase, EC 4.2.1.59
   10-methyl-3-hydroxy-dodecanoyl-ACP -> 10-methyl-trans-dodec-2-enoyl-ACP + H2O  (cytoplasm)

45. 10-methyl-trans-dodec-2-enoyl-ACPNAD+ oxidoreductase (A-specific), EC 1.3.1.9
   10-methyl-trans-dodec-2-enoyl-ACP + H+ + NADH -> 10-methyl-dodecanoyl-ACP + NAD+  (cytoplasm)
   Genes: A9174_RS00060 or A9174_RS28565

46. 10-methyl-dodecanoyl-ACPmalonyl-[acyl-carrier-protein] C-acyltransferase (decarboxylating), EC 2.3.1.41
   10-methyl-dodecanoyl-ACP + H+ + Malonyl-[acyl-carrier protein] -> 12-methyl-3-oxo-tetra-decanoyl-ACP + acyl carrier protein + CO2  (cytoplasm)
   Genes: A9174_RS25315 and (A9174_RS32815 or A9174_RS02660 or A9174_RS27005 or A9174_RS20415)

47. 12-methyl-3-oxo-tetra-decanoyl-ACPNADP+ oxidoreductase, EC 1.1.1.100
   12-methyl-3-oxo-tetra-decanoyl-ACP + H+ + NADPH <-> 12-methyl-3-hydroxy-tetra-decanoyl-ACP + NADP+  (cytoplasm)
   Genes: A9174_RS13490 or A9174_RS24845 or A9174_RS14100 or A9174_RS01280 or A9174_RS17355 or A9174_RS13485 or A9174_RS15950 or A9174_RS02560 or A9174_RS21745 or A9174_RS30490 or A9174_RS02590 or A9174_RS33785 or A9174_RS30255 or A9174_RS27015 or A9174_RS09620 or A9174_RS36390 or A9174_RS32810 or A9174_RS06085 or A9174_RS09795 or A9174_RS15465 or A9174_RS09410 or A9174_RS30275 or A9174_RS02520 or A9174_RS11135 or A9174_RS15370

48. 12-methyl-3-hydroxy-tetra-decanoyl-ACP hydro-lyase, EC 4.2.1.59
   12-methyl-3-hydroxy-tetra-decanoyl-ACP -> 12-methyl-trans-tetra-dec-2-enoyl-ACP + H2O  (cytoplasm)

49. 12-methyl-trans-tetra-dec-2-enoyl-ACPNAD+ oxidoreductase (A-specific), EC 1.3.1.9
   12-methyl-trans-tetra-dec-2-enoyl-ACP + H+ + NADH -> 12-methyl-tetra-decanoyl-ACP + NAD+  (cytoplasm)
   Genes: A9174_RS28565 or A9174_RS00060

50. 12-methyl-tetra-decanoyl-ACPmalonyl-[acyl-carrier-protein] C-acyltransferase (decarboxylating), EC 2.3.1.41
   12-methyl-tetra-decanoyl-ACP + H+ + Malonyl-[acyl-carrier protein] -> 14-methyl-3-oxo-hexa-decanoyl-ACP + acyl carrier protein + CO2  (cytoplasm)
   Genes: (A9174_RS20415 or A9174_RS27005 or A9174_RS32815 or A9174_RS02660) and A9174_RS25315

51. 14-methyl-3-oxo-hexa-decanoyl-ACPNADP+ oxidoreductase, EC 1.1.1.100
   14-methyl-3-oxo-hexa-decanoyl-ACP + H+ + NADPH <-> 14-methyl-3-hydroxy-hexa-decanoyl-ACP + NADP+  (cytoplasm)
   Genes: A9174_RS13485 or A9174_RS15950 or A9174_RS17355 or A9174_RS24845 or A9174_RS01280 or A9174_RS13490 or A9174_RS14100 or A9174_RS02590 or A9174_RS30490 or A9174_RS02560 or A9174_RS21745 or A9174_RS32810 or A9174_RS09795 or A9174_RS06085 or A9174_RS36390 or A9174_RS27015 or A9174_RS09620 or A9174_RS30255 or A9174_RS33785 or A9174_RS11135 or A9174_RS02520 or A9174_RS15370 or A9174_RS30275 or A9174_RS15465 or A9174_RS09410

52. 14-methyl-3-hydroxy-hexa-decanoyl-ACP hydro-lyase, EC 4.2.1.59
   14-methyl-3-hydroxy-hexa-decanoyl-ACP -> 14-methyl-trans-hexa-dec-2-enoyl-ACP + H2O  (cytoplasm)

53. 14-methyl-trans-hexa-dec-2-enoyl-ACPNAD+ oxidoreductase (A-specific), EC 1.3.1.9
   14-methyl-trans-hexa-dec-2-enoyl-ACP + H+ + NADH -> 14-methyl-hexa-decanoyl-ACP + NAD+  (cytoplasm)
   Genes: A9174_RS28565 or A9174_RS00060

54. enoyl-[acyl-carrier-protein] reductase (NADH) (n-C10:0), EC 1.3.1.9
   H+ + NADH + trans-Dec-2-enoyl-[acyl-carrier protein] -> Decanoyl-ACP (n-C10:0ACP) + NAD+  (cytoplasm)
   Genes: A9174_RS00060 or A9174_RS28565

55. 3-oxoacyl-[acyl-carrier-protein] synthase (n-C12:0), EC 2.3.1.41
   Decanoyl-ACP (n-C10:0ACP) + H+ + Malonyl-[acyl-carrier protein] -> 3-Oxododecanoyl-[acyl-carrier protein] + acyl carrier protein + CO2  (cytoplasm)
   Genes: (A9174_RS25315 and (A9174_RS27005 or A9174_RS20415 or A9174_RS32815 or A9174_RS02660)) or A9174_RS00055

56. 3-oxoacyl-[acyl-carrier-protein] reductase (n-C12:0), EC 1.1.1.100
   3-Oxododecanoyl-[acyl-carrier protein] + H+ + NADPH <-> (R)-3-Hydroxydodecanoyl-[acyl-carrier protein] + NADP+  (cytoplasm)
   Genes: A9174_RS30490 or A9174_RS02590 or A9174_RS21745 or A9174_RS02560 or A9174_RS17355 or A9174_RS13485 or A9174_RS15950 or A9174_RS24845 or A9174_RS14100 or A9174_RS01280 or A9174_RS13490 or A9174_RS15370 or A9174_RS02520 or A9174_RS11135 or A9174_RS15465 or A9174_RS09410 or A9174_RS30275 or A9174_RS09620 or A9174_RS27015 or A9174_RS36390 or A9174_RS06085 or A9174_RS09795 or A9174_RS32810 or A9174_RS30255 or A9174_RS33785

57. 10-methyl-trans-undec-2-enoyl-ACPNAD+ oxidoreductase (A-specific), EC 1.3.1.9
   10-methyl-trans-undec-2-enoyl-ACP + H+ + NADH -> 10-methyl-undecanoyl-ACP + NAD+  (cytoplasm)
   Genes: A9174_RS28565 or A9174_RS00060

58. 10-methyl-undecanoyl-ACPmalonyl-[acyl-carrier-protein] C-acyltransferase (decarboxylating), EC 2.3.1.41
   10-methyl-undecanoyl-ACP + H+ + Malonyl-[acyl-carrier protein] -> 12-methyl-3-oxo-tridecanoyl-ACP + acyl carrier protein + CO2  (cytoplasm)
   Genes: A9174_RS25315 and (A9174_RS32815 or A9174_RS02660 or A9174_RS27005 or A9174_RS20415)

59. 12-methyl-3-oxo-tridecanoyl-ACPNADP+ oxidoreductase, EC 1.1.1.100
   12-methyl-3-oxo-tridecanoyl-ACP + H+ + NADPH <-> 12-methyl-3-hydroxy-tridecanoyl-ACP + NADP+  (cytoplasm)
   Genes: A9174_RS02520 or A9174_RS11135 or A9174_RS15370 or A9174_RS30275 or A9174_RS15465 or A9174_RS09410 or A9174_RS32810 or A9174_RS09795 or A9174_RS06085 or A9174_RS09620 or A9174_RS27015 or A9174_RS36390 or A9174_RS33785 or A9174_RS30255 or A9174_RS02590 or A9174_RS30490 or A9174_RS02560 or A9174_RS21745 or A9174_RS15950 or A9174_RS13485 or A9174_RS17355 or A9174_RS14100 or A9174_RS24845 or A9174_RS13490 or A9174_RS01280

60. enoyl-[acyl-carrier-protein] reductase (NADH) (n-C12:0), EC 1.3.1.9
   H+ + NADH + trans-Dodec-2-enoyl-[acyl-carrier protein] -> Dodecanoyl-ACP (n-C12:0ACP) + NAD+  (cytoplasm)
   Genes: A9174_RS28565 or A9174_RS00060

Subsystem: Fatty acid synthesis